A KEGG organism pathway
Organism: Arvicanthis niloticus (African grass rat) (Eukaryotes > Animals > Mammals > Rodents)
The steps and any description are KEGG's general ones. This genome's genes are matched to them by orthology.

[Interactions and regulation (reference wiring, genes placed by orthology)]
Key: -> activation, -| inhibition, => induced expression, =| repressed expression, --- binding, -+- dissociation, ..> indirect effect, -/- lost interaction, ... state change.
Ifng --- Ifngr1/Ifngr2
Ifngr1/Ifngr2 --- Jak1/Jak2
Jak1/Jak2 -> Stat1 (phosphorylation)
Stat1 -> Ciita
Stat1 => 117709967 [IGTP]; Nos2
Ciita => 117724116 [MHC2] group (117724116 [MHC2], 117724153 [MHC2], 117724155 [MHC2], 117724265 [MHC2], 117724266 [MHC2], 117724267 [MHC2], 117724439 [MHC2], 117724491 [MHC2], 117724498 [MHC2], 117724568 [MHC2], 117724845 [MHC2], 117724929 [MHC2], 117724945 [MHC2], 117724946 [MHC2])
Ly96 --- Tlr4
Tlr4 -> Myd88
Myd88 -> Irak1/Irak4
Irak1/Irak4 -> Traf6
Traf6 -> the complex of Tab1/Tab2 + Map3k7
117706147 [TLR11] -> Myd88
Socs1 -| Jak1/Jak2 (binding/association)
Lamc1 group (Lamc1, Lamb1, Lama1, Lama2, Lama5, Lama3, Lama4, Lamb2, Lamb3, Lamc2, Lamc3) --- Itga6/Itgb1
Hspa8 group (Hspa8, Hspa6, Hspa1a, Hspa1l, 117705832 [HSPA1_6_8], 117724403 [HSPA1_6_8], 117724951 [HSPA1_6_8]) --- Tlr2
Tlr2 -> Myd88
Map3k7 -> Map2k3/Map2k6; Chuk group (Chuk, Ikbkb, Ikbkg, 117701914 [IKBKA]) (phosphorylation)
Map3k7 -> Mapk8/Mapk9; Mapk3/Mapk1 (phosphorylation, indirect effect)
Map2k3/Map2k6 -> Mapk12 group (Mapk12, Mapk11, Mapk14, Mapk13) (phosphorylation)
Chuk group phosphorylates Nfkbia/Nfkbib
Nfkbia/Nfkbib -+- Nfkb1/Rela
Nfkb1/Rela => Nos2; Il12a/Il12b; Tnf; Bcl2/Bcl2l1; Xiap group (Xiap, Birc7, 117699887 [BIRC2_3], 117699964 [BIRC2_3], 143439696 [BIRC2_3], 143439697 [BIRC2_3])
Xiap group -| Casp9; Casp3
Casp9 -> Casp3
Tnf --- Tnfrsf1a
Tnfrsf1a -> Casp8 (indirect effect)
Casp8 -> Casp3
Cd40lg --- Cd40
Cd40 => Il12a/Il12b (indirect effect)
Gnai2 group (Gnai2, Gnai3, Gnai1, Gnao1) -> Pik3cg/Pik3r5/Pik3r6 (indirect effect)
Pik3cg/Pik3r5/Pik3r6 -> Pdpk1 via Phosphatidylinositol-3,4,5-trisphosphate
Pdpk1 -> Akt1/Akt2/Akt3 (phosphorylation)
Akt1/Akt2/Akt3 -| Bad (phosphorylation)
Cycs group (Cycs, 117700217 [CYC], 117701548 [CYC], 117704117 [CYC], 117717119 [CYC]) -> Casp9
Ppif -> 117693482 [CCR5]
117693482 [CCR5] -> Gnai2 group
Gnai2 group => Il12a/Il12b (indirect effect)
Alox5 is linked to Lipoxin A4 (relation type not given)
Il10 --- Il10ra/Il10rb
Il10ra/Il10rb --- Jak1/Tyk2
Jak1/Tyk2 -> Stat3 (phosphorylation)
Stat3 =| Il12a/Il12b (indirect effect)

[Genes]
Alox5 (117714890): polyunsaturated fatty acid 5-lipoxygenase isoform X1 [K00461; EC 1.13.11.34]
Bad (117706557): bcl2-associated agonist of cell death isoform X1 [K02158]
Bcl2 (117716348): apoptosis regulator Bcl-2 isoform X1 [K02161]
Casp3 (117721984): caspase-3 [K02187; EC 3.4.22.56]
Nfkb1 (117707042): nuclear factor NF-kappa-B p105 subunit isoform X1 [K02580]
Nfkbib (117694422): NF-kappa-B inhibitor beta isoform X1 [K02581]
Tnf (117724681): tumor necrosis factor isoform X1 [K03156]
Tnfrsf1a (117714946): tumor necrosis factor receptor superfamily member 1A [K03158]
Cd40 (117703570): tumor necrosis factor receptor superfamily member 5 isoform X1 [K03160]
Cd40lg (117695305): CD40 ligand [K03161]
Traf6 (117703656): TNF receptor-associated factor 6 [K03175; EC 2.3.2.27]
Hspa8 (117698957): heat shock cognate 71 kDa protein [K03283]
117705832: heat shock cognate 71 kDa protein-like [K03283]
Hspa6 (117712747): LOW QUALITY PROTEIN: heat shock 70 kDa protein 6 [K03283]
117724403: heat shock 70 kDa protein 1A [K03283]
Hspa1a (117724405): heat shock 70 kDa protein 1A [K03283]
Hspa1l (117724950): heat shock 70 kDa protein 1-like [K03283]
117724951: heat shock 70 kDa protein 1A [K03283]
Hspa8 (143439043): heat shock cognate 71 kDa protein [K03283]
117693482: C-C chemokine receptor type 5 [K04180]
Mapk3 (117693439): mitogen-activated protein kinase 3 [K04371; EC 2.7.11.24]
Mapk1 (117717711): mitogen-activated protein kinase 1 [K04371; EC 2.7.11.24]
Casp8 (117704983): caspase-8 [K04398; EC 3.4.22.61]
Casp9 (117708916): caspase-9 [K04399; EC 3.4.22.62]
Tab1 (117719404): TGF-beta-activated kinase 1 and MAP3K7-binding protein 1 [K04403]
Tab2 (117700141): TGF-beta-activated kinase 1 and MAP3K7-binding protein 2 [K04404]
Tab2 (143440143): TAK1-binding protein 2 [K04404]
Map3k7 (117698575): mitogen-activated protein kinase kinase kinase 7 isoform X1 [K04427; EC 2.7.11.25]
Map3k7 (143438461): mitogen-activated protein kinase kinase kinase 7 isoform X1 [K04427; EC 2.7.11.25]
Map2k3 (117710465): dual specificity mitogen-activated protein kinase kinase 3 isoform X1 [K04432; EC 2.7.12.2]
Map2k6 (117710811): dual specificity mitogen-activated protein kinase kinase 6 isoform X1 [K04433; EC 2.7.12.2]
Mapk8 (117705037): mitogen-activated protein kinase 8 isoform X1 [K04440; EC 2.7.11.24]
Mapk9 (117709966): mitogen-activated protein kinase 9 isoform X1 [K04440; EC 2.7.11.24]
Mapk12 (117718601): mitogen-activated protein kinase 12 isoform X1 [K04441; EC 2.7.11.24]
Mapk11 (117718602): mitogen-activated protein kinase 11 [K04441; EC 2.7.11.24]
Mapk14 (117724304): mitogen-activated protein kinase 14 isoform X1 [K04441; EC 2.7.11.24]
Mapk13 (117724423): mitogen-activated protein kinase 13 [K04441; EC 2.7.11.24]
Jak2 (117713084): tyrosine-protein kinase JAK2 [K04447; EC 2.7.10.2]
Akt1 (117697536): RAC-alpha serine/threonine-protein kinase isoform X1 [K04456; EC 2.7.11.1]
Akt2 (117706636): RAC-beta serine/threonine-protein kinase isoform X1 [K04456; EC 2.7.11.1]
Akt3 (117721481): RAC-gamma serine/threonine-protein kinase isoform X1 [K04456; EC 2.7.11.1]
Akt1 (143436721): RAC-alpha serine/threonine-protein kinase [K04456; EC 2.7.11.1]
117701914: inhibitor of nuclear factor kappa-B kinase subunit alpha-like [K04467; EC 2.7.11.10]
Chuk (117712831): inhibitor of nuclear factor kappa-B kinase subunit alpha isoform X1 [K04467; EC 2.7.11.10]
Gnao1 (117722995): guanine nucleotide-binding protein G(o) subunit alpha isoform X1 [K04534]
Bcl2l1 (117703673): bcl-2-like protein 1 [K04570]
Gnai2 (117693315): guanine nucleotide-binding protein G(i) subunit alpha-2 [K04630]
Gnai3 (117706851): guanine nucleotide-binding protein G(i) subunit alpha [K04630]
Gnai1 (117720623): guanine nucleotide-binding protein G(i) subunit alpha-1 [K04630]
Ifng (117696651): interferon gamma [K04687]
Ifng (143435727): interferon gamma [K04687]
Stat3 (117710477): signal transducer and activator of transcription 3 isoform X1 [K04692]
Socs1 (117711308): suppressor of cytokine signaling 1 [K04694]
Xiap (117694154): E3 ubiquitin-protein ligase XIAP [K04725; EC 2.3.2.27]
Myd88 (117693388): myeloid differentiation primary response protein MyD88 [K04729]
Irak1 (117694459): interleukin-1 receptor-associated kinase 1 isoform X1 [K04730; EC 2.7.11.1]
Irak4 (117718426): interleukin-1 receptor-associated kinase 4 [K04733; EC 2.7.11.1]
Nfkbia (117717335): NF-kappa-B inhibitor alpha [K04734]
Rela (117722582): transcription factor p65 [K04735]
Ifngr1 (117701112): interferon gamma receptor 1 [K05132]
Ifngr1 (143441018): interferon gamma receptor 1 [K05132]
Ifngr2 (117718220): interferon gamma receptor 2 [K05133]
Il10ra (117699155): interleukin-10 receptor subunit alpha isoform X1 [K05134]
Il10ra (143439118): interleukin-10 receptor subunit alpha [K05134]
Il10rb (117718250): interleukin-10 receptor subunit beta isoform X1 [K05135]
Ly96 (117698776): lymphocyte antigen 96 [K05400]
Ly96 (143438599): lymphocyte antigen 96 [K05400]
Il12a (117707571): interleukin-12 subunit alpha [K05406]
Il12b (117711474): interleukin-12 subunit beta [K05425]
Il10 (117716509): interleukin 10 [K05443]
Lamc1 (117716136): laminin subunit gamma-1 [K05635]
Lamb1 (117716971): laminin subunit beta-1 [K05636]
Lama1 (117693448): laminin subunit alpha-1 [K05637]
Lama2 (117700968): laminin subunit alpha-2 isoform X1 [K05637]
Lama2 (143440984): laminin, alpha 1/2 [K05637]
Itgb1 (117723085): integrin beta-1 [K05719]
Lama5 (117703277): laminin subunit alpha-5 [K06240]
Lama3 (117719995): laminin subunit alpha-3 isoform X1 [K06240]
Lama4 (117724440): laminin subunit alpha-4 [K06241]
Lamb2 (117693318): laminin subunit beta-2 [K06243]
Lamb3 (117716578): laminin subunit beta-3 [K06244]
Lamc2 (117716126): laminin subunit gamma-2 [K06246]
Lamc3 (117704476): laminin subunit gamma-3 isoform X1 [K06247]
Pdpk1 (117710000): 3-phosphoinositide-dependent protein kinase 1 isoform X2 [K06276; EC 2.7.11.1]
Itga6 (117703057): integrin alpha-6 isoform X1 [K06485]
117724116: class II histocompatibility antigen, M alpha chain [K06752]
117724153: rano class II histocompatibility antigen, D-1 beta chain-like isoform X1 [K06752]
117724155: H-2 class II histocompatibility antigen, I-E beta chain [K06752]
117724265: HLA class II histocompatibility antigen, DP beta 1 chain-like [K06752]
117724266: rano class II histocompatibility antigen, B-1 beta chain-like [K06752]
117724267: H-2 class II histocompatibility antigen, E-U alpha chain [K06752]
117724439: H-2 class II histocompatibility antigen, E-U alpha chain-like [K06752]
117724491: HLA class II histocompatibility antigen, DO alpha chain [K06752]
117724498: RLA class II histocompatibility antigen, DP alpha-1 chain [K06752]
117724568: H-2 class II histocompatibility antigen, I-E alpha chain-like [K06752]
117724845: class II histocompatibility antigen, M beta 1 chain [K06752]
117724929: HLA class II histocompatibility antigen, DO beta chain [K06752]
117724945: H-2 class II histocompatibility antigen, A beta chain [K06752]
117724946: H-2 class II histocompatibility antigen, A-R alpha chain-like [K06752]
Ikbkb (117721547): inhibitor of nuclear factor kappa-B kinase subunit beta isoform X3 [K07209; EC 2.7.11.10]
Ikbkg (117695513): NF-kappa-B essential modulator isoform X1 [K07210]
Ciita (117711172): MHC class II transactivator isoform X1 [K08060; EC 2.7.11.1]
117700217: cytochrome c [K08738]
117701548: cytochrome c [K08738]
117704117: cytochrome c [K08738]
117717119: cytochrome c [K08738]
Cycs (117720836): cytochrome c [K08738]
Ppif (117704931): peptidyl-prolyl cis-trans isomerase F, mitochondrial [K09565; EC 5.2.1.8]
Tlr2 (117707783): toll-like receptor 2 [K10159]
Tlr4 (117709586): toll-like receptor 4 isoform X1 [K10160]
Jak1 (117709127): tyrosine-protein kinase JAK1 [K11217; EC 2.7.10.2]
Tyk2 (117713684): non-receptor tyrosine-protein kinase TYK2 [K11219; EC 2.7.10.2]
Stat1 (117705244): signal transducer and activator of transcription 1-alpha/beta [K11220]
Ldlr (117713690): low-density lipoprotein receptor isoform X3 [K12473]
Nos2 (117710677): nitric oxide synthase, inducible isoform X1 [K13241; EC 1.14.13.39]
Tgfb1 (117713589): transforming growth factor beta-1 proprotein [K13375]
Tgfb2 (117716112): transforming growth factor beta-2 proprotein isoform X1 [K13376]
Tgfb3 (117697375): transforming growth factor beta-3 proprotein [K13377]
Tgfb3 (143436945): transforming growth factor beta-3 [K13377]
117709967: interferon gamma induced GTPase [K14140]
117706147: toll-like receptor 11 [K14142]
117699887: baculoviral IAP repeat-containing protein 2/3 [K16060]
117699964: baculoviral IAP repeat-containing protein 2/3 [K16060]
143439696: baculoviral IAP repeat-containing protein 3 isoform X1 [K16060]
143439697: baculoviral IAP repeat-containing protein 2 [K16060]
Birc7 (117702668): baculoviral IAP repeat-containing protein 7 isoform X1 [K16061]
Pik3cg (117717042): phosphatidylinositol 4,5-bisphosphate 3-kinase catalytic subunit gamma isoform [K21289; EC 2.7.1.153]
Pik3r5 (117710932): phosphoinositide 3-kinase regulatory subunit 5 isoform X1 [K21290]
Pik3r6 (117711243): phosphoinositide 3-kinase regulatory subunit 6 isoform X1 [K21290]

The pathway described above: Toxoplasmosis - Arvicanthis niloticus (African grass rat)
KEGG pathway anu05145
Class: Human Diseases > Infectious disease: parasitic
